Organism: Homo sapiens
Category: Metabolite Pathway / Metabolic

## Reactions among these elements
1. Malonyl-CoA => Acetyl-CoA + Carbon dioxide; catalysed by Malonyl-CoA decarboxylase, mitochondrial (MLYCD)
2. Acetyl-CoA + L-Carnitine <=> L-Acetylcarnitine + Coenzyme A; catalysed by Carnitine O-acetyltransferase (CRAT)
3. L-Acetylcarnitine + L-Carnitine => Acetyl-CoA + Coenzyme A; catalysed by Carnitine O-acetyltransferase (CRAT)
4. Acetyl-CoA => Malonyl-CoA; catalysed by Acetyl-CoA carboxylase 1 (ACACA)

## Proteins
Carnitine O-palmitoyltransferase 1, liver isoform (CPT1A, P50416); Long-chain fatty acid transport protein 1 (SLC27A1, Q6PCB7); Mitochondrial carnitine/acylcarnitine carrier protein (SLC25A20, O43772); Long-chain-fatty-acid--CoA ligase 1 (ACSL1, P33121); Acetyl-CoA carboxylase 1 (ACACA, Q13085); Malonyl-CoA decarboxylase, mitochondrial (MLYCD, O95822); Carnitine O-palmitoyltransferase 2, mitochondrial (CPT2, P23786); Carnitine O-acetyltransferase (CRAT, P43155); Transporter

## Genes in the diagram
SLC22A5

## Compounds and other labels in the diagram
Acetyl-CoA; Adenosine monophosphate; Adenosine triphosphate; Biotin; Carbon dioxide; Coenzyme A; Fatty Acids; L-Acetylcarnitine; L-Carnitine; Malonyl-CoA; Pyrophosphate

## Summary
Tetradeca-3,6,9-trienedioylcarnitine is an acylcarnitine. The general role of acylcarnitines is to transport acyl-groups, organic acids and fatty acids, from the cytoplasm into the mitochondria so that they can be broken down to produce energy. As part of this process, tetradeca-3,6,9-trienedioic acid is first transported into the cell via the long-chain fatty acid transport protein 1 (FATP1). Once inside the cell it undergoes a reaction to form an acyl-CoA derivative called tetradeca-3,6,9-trienedioyl-CoA. This reaction is facilitated by the long-chain fatty-acid CoA ligase 1 protein, which adds a CoA moiety to appropriate acyl groups. Many acyl-CoA groups will then further react with other zwitterionic compounds such as carnitine (to form acylcarnitines) and amino acids (to form acyl amides). The carnitine needed to form acylcarnitines inside the cell is transported into the cell by the organic cation/carnitine transporter 2. In forming an acylcarnitine derivative, tetradeca-3,6,9-trienedioyl-CoA reacts with L-carnitine to form tetradeca-3,6,9-trienedioylcarnitine. This reaction is catalyzed by carnitine O-palmitoyltransferase. This enzyme resides in the mitochondrial outer membrane. While this reaction takes place, the tetradeca-3,6,9-trienedioylcarnitine is moved into the mitochondrial intermembrane space. Following the reaction, the newly synthesized acylcarnitine is transported into the mitochondrial matrix by a mitochondrial carnitine/acylcarnitine carrier protein found in the mitochondrial inner membrane. Once in the matrix, tetradeca-3,6,9-trienedioylcarnitine can react with the carnitine O-palmitoyltransferase 2 enzyme found in the mitochondrial inner membrane to once again form tetradeca-3,6,9-trienedioyl-CoA and L-carnitine. Tetradeca-3,6,9-trienedioyl-CoA then enters into the mitochondrial beta-oxidation pathway to form aceytl-CoA. Acetyl-CoA can go on to enter the TCA cycle, or it can react with L-carnitine to form L-acetylcarnitine in a reaction catalyzed by Carnitine O-acetyltransferase. This reaction can occur in both directions, and L-acetylcarnitine and CoA can react to form acetyl-CoA and L-carnitine in certain circumstances. Finally, acetyl-CoA in the cytosol can be catalyzed by acetyl-CoA carboxylase 1 to form malonyl-CoA, which inhibits the action of carnitine O-palmitoyltransferase 1, thereby preventing tetradeca-3,6,9-trienedioylcarnitine from forming and thereby preventing it from being transported into the mitochondria.

## References
PMID 1607358, PMID 8584017, PMID 14702039, PMID 12189492, PMID 7892212

Pathway: Acylcarnitine Tetradeca-3,6,9-trienedioylcarnitine (SMP0124208, PW125664)